Organism: Mogibacterium diversum. Proteins placed by automatic annotation (unreviewed entries).

Sub-pathway: nicotinate D-ribonucleotide from nicotinate
Step 1 of 1: nicotinate phosphoribosyltransferase (EC 6.3.4.21). Genes: C5Q96_05520 (A0A2S0L509)
  5-phospho-alpha-D-ribose 1-diphosphate + nicotinate + ATP + H2O = nicotinate beta-D-ribonucleotide + ADP + phosphate + diphosphate [RHEA:36163]

Sub-pathway: deamido-NAD(+) from nicotinate D-ribonucleotide
Step 1 of 1: nicotinate-nucleotide adenylyltransferase (EC 2.7.7.18). Genes: nadD (C5Q96_02710, A0A2S0L3J6)
  nicotinate beta-D-ribonucleotide + ATP + H(+) = deamido-NAD(+) + diphosphate [RHEA:22860]

Sub-pathway: NAD(+) from deamido-NAD(+) (ammonia route)
Step 1 of 1: NAD(+) synthase (EC 6.3.1.5). Genes: nadE (C5Q96_05900, A0A2S0L539), nadE (C5Q96_02140, A0A2S0L6L3)
  deamido-NAD(+) + NH4(+) + ATP = AMP + diphosphate + NAD(+) + H(+) [RHEA:21188]

Pathway: NAD(+) biosynthesis (cofactor biosynthesis) in Mogibacterium diversum.
